# Photosynthesis > photophosphorylation > photosystem II > assembly > assembly factor (TerC)

Organism: Chenopodium quinoa
Source: MapMan bin assignment (PLAZA 5.0)

Genes assigned to this bin (2):
- LOC110703319 (thylakoid membrane protein TERC, chloroplastic-like)
- AUR62011608

Identifier: 1.1.1.3.17
Parent bin: Photosynthesis > photophosphorylation > photosystem II > assembly
